A KEGG organism pathway
Organism: Jatrophihabitans sp. GAS493 (Prokaryotes > Bacteria > Actinomycetota > Jatrophihabitans)
Derived from the reference map by orthology, which does not show that the pathway is active here.
Only part of this genome's gene assignments is listed here.

Interactions and regulation (reference wiring, genes placed by orthology)
* CO is linked to SAMN05892883_0521 [devS] (relation type not given).
* Nitric oxide is linked to SAMN05892883_0521 [devS] (relation type not given).
* SAMN05892883_3704 [cheR] activates SAMN05892883_0194 [mcp]/SAMN05892883_0452 [mcp]/SAMN05892883_3427 [mcp] by methylation.

Genes
* SAMN05892883_3704: chemotaxis protein methyltransferase CheR [K00575; EC 2.1.1.80]
* SAMN05892883_0882: RNA polymerase sigma-28 (SigD/FliA/WhiG) subunit [K02405]
* SAMN05892883_0881: flagellin [K02406]
* SAMN05892883_0194: methyl-accepting chemotaxis protein [K03406]
* SAMN05892883_0452: methyl-accepting chemotaxis protein [K03406]
* SAMN05892883_3427: methyl-accepting chemotaxis protein [K03406]
* SAMN05892883_0521: histidine kinase [K07682; EC 2.7.13.3]
* SAMN05892883_1352: CRP-like cAMP-binding protein [K10914]

Name of this pathway: Two-component system - Jatrophihabitans sp. GAS493
KEGG pathway jat02020
Class: Environmental Information Processing > Signal transduction
